Acetyl-CoA biosynthesis in Magnetospirillum molischianum DSM 120

Class: Metabolic intermediate biosynthesis. Proteins placed by automatic annotation (unreviewed entries).

Sub-pathway: acetyl-CoA from acetate
Step 1 of 2: acetate kinase (EC 2.7.2.1). Genes: ackA (PHAMO_340123, H8FV62)
  acetate + ATP = acetyl phosphate + ADP [RHEA:11352]
